D-glycero-D-manno-heptose 7-phosphate biosynthesis in Acidiferrobacter thiooxydans

Class: Carbohydrate biosynthesis. Proteins placed by automatic annotation (unreviewed entries).

Sub-pathway: D-glycero-alpha-D-manno-heptose 7-phosphate and D-glycero-beta-D-manno-heptose 7-phosphate from sedoheptulose 7-phosphate
Step 1 of 1: D-sedoheptulose-7-phosphate isomerase (EC 5.3.1.28). Genes: gmhA (C4900_12900, A0A368HE70)
  2 D-sedoheptulose 7-phosphate = D-glycero-alpha-D-manno-heptose 7-phosphate + D-glycero-beta-D-manno-heptose 7-phosphate [RHEA:27489]
